One subsystem of EMBL GEMs Psychrobacter pacificensis DSM 23406, a genome-scale metabolic model of Psychrobacter pacificensis DSM 23406: 8 reactions and 8 genes.
The model file names no subsystems; reactions are grouped by the subsystem or pathway that their identifiers have in BiGG, VMH, KEGG or MetaCyc, so a group may be only a fragment of its pathway.

reaction | equation | compartment | EC | gene rule | PMID
Alanine racemase | L-Alanine <=> D-Alanine | cytosol | 5.1.1.1 | alr [WP_071001654_1] | -
D-Amino acid dehydrogenase | D-Alanine + FAD + H2O => FADH2 + Ammonium + Pyruvate | cytosol | 1.4.99.1 | GYK50_RS11830 [WP_093067238_1] | -
L-alanine transaminase | 2-Oxoglutarate + L-Alanine <=> L-Glutamate + Pyruvate | cytosol | 2.6.1.2 | WP_093068767.1 | -
Aspartate transaminase | 2-Oxoglutarate + L-Aspartate <=> L-Glutamate + Oxaloacetate | cytosol | 2.6.1.1 | GYK50_RS04480 [WP_071001946_1] or WP_093068767.1 | -
E L-alanine-alpha-keto acid aminotransferase | L-Alanine + Oxaloacetate <=> L-Aspartate + Pyruvate | cytosol | 2.6.1.12 | WP_093067292.1 | -
L-aspartate oxidase | L-Aspartate + H2O + O2 => Hydrogen peroxide + Ammonium + Oxaloacetate | cytosol | 1.4.3.2 | WP_093070678.1 | -
L-aspartase | L-Aspartate => Fumarate + Ammonium | cytosol | 4.3.1.1 | WP_093068568.1 | -
Aspartate semialdehyde dehydrogenase  irreversible | 4-Phospho-L-aspartate + H+ + NADPH => L-Aspartate 4-semialdehyde + NADP+ + Phosphate | cytosol | 1.2.1.11 | WP_093068850.1 | -

Genes: alr, WP_093068767.1, WP_093068850.1, WP_093070678.1, WP_093068568.1, GYK50_RS04480, WP_093067292.1, GYK50_RS11830

Subsystem: Alanine and Aspartate Metabolism